Organism: Citrus clementina
Source: MapMan bin assignment (PLAZA 5.0)

Genes assigned to this bin (2):
- LOC18038525 (protein PELOTA 1)
- LOC18048105 (protein PELOTA 1)

MapMan bin: Protein biosynthesis > mRNA quality control > NGD No-Go Decay > DOM34-HBS1 aberrant mRNA detection complex > component DOM34/LML1
Identifier: 17.3.3.1.1
Parent bin: Protein biosynthesis > mRNA quality control > NGD No-Go Decay > DOM34-HBS1 aberrant mRNA detection complex
